Lysine biosynthesis in Ktedonobacterales bacterium

Genome GCA_030167145.1 (Chloroflexota); 9 of 12 orthologous groups present.

- MetL1, Aspartate kinase (COG0527; EC 2.7.2.4): OJF49_000137 (WIG57393.1, 403 aa), OJF49_004486 (WIG61738.1, 473 aa)
- Asd, Aspartate-semialdehyde dehydrogenase (COG0136; EC 1.2.1.11): OJF49_004483 (WIG61735.1, 363 aa)
- DapA, 4-hydroxy-tetrahydrodipicolinate synthase (COG0329; EC 4.3.3.7): OJF49_002740 (WIG59992.1, 301 aa)
- DapB, 4-hydroxy-tetrahydrodipicolinate reductase (COG0289; EC 1.17.1.8): OJF49_004790 (WIG62041.1, 277 aa)
- AbgB, N-acetyldiaminopimelate deacetylase (COG1473; EC 3.5.1.47): OJF49_000257 (WIG57513.1, 423 aa), OJF49_001399 (WIG58653.1, 397 aa), OJF49_001703 (WIG58956.1, 389 aa), OJF49_002501 (WIG59754.1, 398 aa)
- LysA, Diaminopimelate decarboxylase (COG0019; EC 4.1.1.20): OJF49_004407 (WIG61659.1, 449 aa)
- ARO8, 2-aminoadipate aminotransferase (COG1167; EC 2.6.1.39): OJF49_003562 (WIG60814.1, 537 aa)
- LysX, LysW-2-aminoadipate ligase (COG0189; EC 6.3.2.43): OJF49_001031 (WIG58286.1, 285 aa), OJF49_001034 (WIG58289.1, 277 aa), OJF49_003730 (WIG60982.1, 316 aa), OJF49_004416 (WIG61668.1, 305 aa)
- Saccharopine reductase, EC 1.5.1.10 (COG1748): OJF49_004526 (WIG61778.1, 410 aa)
Not found in this genome: DapD (COG2171), DapF (COG0253), Lys2b (COG3320)
